Organism: Cenchrus purpureus
Source: MapMan bin assignment (PLAZA 5.0)

Genes assigned to this bin (2):
- GWHGAORA055066
- GWHGAORA026736

MapMan bin: RNA processing > organelle machinery > post-transcriptional gene expression regulation > plastidial RNA processing factor (SVR7)
Identifier: 16.11.5.9
Parent bin: RNA processing > organelle machinery > post-transcriptional gene expression regulation
